One subsystem of EMBL GEMs Rhodopseudomonas palustris JSC 3b, a genome-scale metabolic model of Rhodopseudomonas palustris JSC 3b: 57 reactions and 40 genes.
The model file names no subsystems; reactions are grouped by the subsystem or pathway that their identifiers have in BiGG, VMH, KEGG or MetaCyc, so a group may be only a fragment of its pathway.

1. Acyl-CoA dehydrogenase (butanoyl-CoA), EC 1.3.99.3
   Butanoyl-CoA + FAD <=> Crotonoyl-CoA + FADH2  (cytosol)
   Genes: WP_027276607.1 or WP_027276631.1 or WP_027277618.1 or WP_027278586.1 or WP_027279107.1 or WP_027279140.1 or WP_027279427.1 or WP_037268382.1

2. 3-hydroxyacyl-CoA dehydratase (3-hydroxybutanoyl-CoA), EC 4.2.1.55
   (S)-3-Hydroxybutanoyl-CoA <=> Crotonoyl-CoA + H2O  (cytosol)
   Genes: WP_027276629.1 or WP_027277187.1 or WP_027277611.1 or WP_027277900.1 or WP_027277939.1 or WP_027278670.1 or WP_027279426.1

3. Acyl-CoA dehydrogenase (hexanoyl-CoA), EC 1.3.99.3
   FAD + Hexanoyl-CoA (n-C6:0CoA) <=> FADH2 + Trans-Hex-2-enoyl-CoA  (cytosol)
   Genes: WP_027276607.1 or WP_027276631.1 or WP_027277618.1 or WP_027278586.1 or WP_027279107.1 or WP_027279140.1 or WP_027279427.1 or WP_037268382.1

4. 3-hydroxyacyl-CoA dehydratase (3-hydroxyhexanoyl-CoA), EC 4.2.1.74
   (S)-3-Hydroxyhexanoyl-CoA <=> H2O + Trans-Hex-2-enoyl-CoA  (cytosol)
   Genes: WP_027277187.1 or WP_027277611.1 or WP_027277900.1 or WP_027277939.1 or WP_027278670.1 or WP_027279426.1 or WP_051402871.1

5. Acyl-CoA dehydrogenase (octanoyl-CoA), EC 1.3.99.3
   FAD + Octanoyl-CoA (n-C8:0CoA) <=> FADH2 + Trans-Oct-2-enoyl-CoA  (cytosol)
   Genes: WP_027276607.1 or WP_027276631.1 or WP_027277618.1 or WP_027278586.1 or WP_027279140.1 or WP_027279427.1 or WP_037268382.1

6. 3-hydroxyacyl-CoA dehydratase (3-hydroxyoctanoyl-CoA), EC 4.2.1.74
   (S)-3-Hydroxyoctanoyl-CoA <=> H2O + Trans-Oct-2-enoyl-CoA  (cytosol)
   Genes: WP_027277187.1 or WP_027277611.1 or WP_027277900.1 or WP_027277939.1 or WP_027278670.1 or WP_027279426.1 or WP_051402871.1

7. Acyl-CoA dehydrogenase (dodecanoyl-CoA), EC 1.3.99.3
   Dodecanoyl-CoA (n-C12:0CoA) + FAD => Trans-Dodec-2-enoyl-CoA + FADH2  (cytosol)
   Genes: WP_027276607.1 or WP_027276631.1 or WP_027277618.1 or WP_027278586.1 or WP_027279140.1 or WP_027279427.1 or WP_037268382.1

8. 3-hydroxyacyl-CoA dehydratase (3-hydroxydodecanoyl-CoA), EC 4.2.1.74
   (S)-3-Hydroxydodecanoyl-CoA <=> Trans-Dodec-2-enoyl-CoA + H2O  (cytosol)
   Genes: WP_027277187.1 or WP_027277611.1 or WP_027277900.1 or WP_027277939.1 or WP_027278670.1 or WP_027279426.1

9. Acyl-CoA dehydrogenase (tetradecanoyl-CoA), EC 1.3.99.3
   FAD + Tetradecanoyl-CoA (n-C14:0CoA) <=> FADH2 + Trans-Tetradec-2-enoyl-CoA  (cytosol)
   Genes: WP_027276607.1 or WP_027276631.1 or WP_027277618.1 or WP_027278586.1 or WP_027279140.1 or WP_027279427.1 or WP_037268382.1

10. 3-cis-2-trans-enoyl-CoA isomerase, EC 5.3.3.8
   Tetradecenoyl-CoA (n-C14:1CoA) <=> Trans-Tetradec-2-enoyl-CoA  (cytosol)
   Genes: WP_027277151.1 or WP_027277187.1 or WP_027277611.1 or WP_027277939.1 or WP_027278670.1 or WP_027279426.1

11. 3-hydroxyacyl-CoA dehydratase (3-hydroxytetradecanoyl-CoA), EC 4.2.1.74
   (S)-3-Hydroxytetradecanoyl-CoA <=> H2O + Trans-Tetradec-2-enoyl-CoA  (cytosol)
   Genes: WP_027277187.1 or WP_027277611.1 or WP_027277900.1 or WP_027277939.1 or WP_027278670.1 or WP_027279426.1 or WP_051402871.1

12. Acyl-CoA dehydrogenase (octadecanoyl-CoA)
   FAD + Stearoyl-CoA (n-C18:0CoA) <=> FADH2 + Trans-Octadec-2-enoyl-CoA  (cytosol)
   Genes: WP_027276607.1 or WP_027276631.1 or WP_027277618.1 or WP_027278586.1 or WP_027279140.1 or WP_027279427.1 or WP_037268382.1

13. 3-cis-2-trans-enoyl-CoA isomerase, EC 5.3.3.8
   Octadecenoyl-CoA (n-C18:1CoA) <=> Trans-Octadec-2-enoyl-CoA  (cytosol)
   Genes: WP_027277151.1 or WP_027277187.1 or WP_027277611.1 or WP_027277939.1 or WP_027278670.1 or WP_027279426.1

14. 3-hydroxyacyl-CoA dehydratase (3-hydroxyoctadecanoyl-CoA), EC 4.2.1.134
   (S)-3-Hydroxyoctadecanoyl-CoA <=> H2O + Trans-Octadec-2-enoyl-CoA  (cytosol)
   Genes: WP_027277187.1 or WP_027277611.1 or WP_027277939.1 or WP_027278670.1 or WP_027279426.1

15. 3-cis-2-trans-enoyl-CoA isomerase, EC 5.3.3.8
   Hexadecenoyl-CoA (n-C16:1CoA) <=> Trans-Hexadec-2-enoyl-CoA  (cytosol)
   Genes: WP_027277151.1 or WP_027277187.1 or WP_027277611.1 or WP_027277939.1 or WP_027278670.1 or WP_027279426.1

16. Acyl-CoA dehydrogenase (hexadecanoyl-CoA), EC 1.3.99.3
   FAD + Palmitoyl-CoA (n-C16:0CoA) <=> FADH2 + Trans-Hexadec-2-enoyl-CoA  (cytosol)
   Genes: WP_027276607.1 or WP_027276631.1 or WP_027277618.1 or WP_027278586.1 or WP_027279140.1 or WP_027279427.1 or WP_037268382.1

17. 3-hydroxyacyl-CoA dehydratase (3-hydroxyhexadecanoyl-CoA), EC 4.2.1.74
   (S)-3-Hydroxyhexadecanoyl-CoA <=> H2O + Trans-Hexadec-2-enoyl-CoA  (cytosol)
   Genes: WP_027277187.1 or WP_027277611.1 or WP_027277900.1 or WP_027277939.1 or WP_027278670.1 or WP_027279426.1 or WP_051402871.1

18. Acetyl-CoA C-acetyltransferase, EC 2.3.1.9
   2 Acetyl-CoA <=> Acetoacetyl-CoA + CoA  (cytosol)
   Genes: WP_027276602.1 or WP_027276630.1 or WP_027277932.1 or WP_027278587.1 or WP_027278717.1 or WP_027278782.1

19. 3-hydroxyacyl-CoA dehydrogenase (acetoacetyl-CoA), EC 1.1.1.35
   Acetoacetyl-CoA + H+ + NADH <=> (S)-3-Hydroxybutanoyl-CoA + NAD+  (cytosol)
   Genes: WP_027279253.1

20. 3-hydroxyacyl-CoA dehydrogenase (acetoacetyl-CoA), EC 1.1.1.35
   (S)-3-Hydroxybutanoyl-CoA + NAD+ => Acetoacetyl-CoA + H+ + NADH  (cytosol)
   Genes: WP_027276629.1 or WP_027277151.1 or WP_027279105.1

21. 3-ketoacyl-CoA thiolase, EC 2.3.1.9
   Acetoacetyl-CoA + CoA => 2 Acetyl-CoA  (cytosol)
   Genes: WP_027276602.1 or WP_027279106.1

22. Acetyl-CoA C-acyltransferase (butanoyl-CoA) (r), EC 2.3.1.9
   Acetyl-CoA + Butanoyl-CoA <=> 3-Oxohexanoyl-CoA + CoA  (cytosol)
   Genes: WP_027276602.1 or WP_027278587.1

23. 3-hydroxyacyl-CoA dehydrogenase (3-oxohexanoyl-CoA), EC 1.1.1.35
   3-Oxohexanoyl-CoA + H+ + NADH <=> (S)-3-Hydroxyhexanoyl-CoA + NAD+  (cytosol)
   Genes: WP_027279253.1

24. 3-hydroxyacyl-CoA dehydrogenase (3-oxohexanoyl-CoA), EC 1.1.1.35
   (S)-3-Hydroxyhexanoyl-CoA + NAD+ => 3-Oxohexanoyl-CoA + H+ + NADH  (cytosol)
   Genes: WP_027277151.1 or WP_027279105.1

25. Acetyl-CoA C-acyltransferase (hexanoyl-CoA) (r), EC 2.3.1.9
   Acetyl-CoA + Hexanoyl-CoA (n-C6:0CoA) <=> 3-Oxooctanoyl-CoA + CoA  (cytosol)
   Genes: WP_027276602.1 or WP_027278587.1

26. 3-hydroxyacyl-CoA dehydrogenase (3-oxooctanoyl-CoA), EC 1.1.1.35
   3-Oxooctanoyl-CoA + H+ + NADH <=> (S)-3-Hydroxyoctanoyl-CoA + NAD+  (cytosol)
   Genes: WP_027279253.1

27. 3-hydroxyacyl-CoA dehydrogenase (3-oxooctanoyl-CoA), EC 1.1.1.35
   (S)-3-Hydroxyoctanoyl-CoA + NAD+ => 3-Oxooctanoyl-CoA + H+ + NADH  (cytosol)
   Genes: WP_027277151.1 or WP_027279105.1

28. Acetyl-CoA C-acyltransferase (octanoyl-CoA) (r), EC 2.3.1.9
   Acetyl-CoA + Octanoyl-CoA (n-C8:0CoA) <=> 3-Oxodecanoyl-CoA + CoA  (cytosol)
   Genes: WP_027276602.1 or WP_027278587.1

29. 3-hydroxyacyl-CoA dehydrogenase (3-oxodecanoyl-CoA), EC 1.1.1.35
   3-Oxodecanoyl-CoA + H+ + NADH <=> (S)-3-Hydroxydecanoyl-CoA + NAD+  (cytosol)
   Genes: WP_027279253.1

30. 3-hydroxyacyl-CoA dehydratase (3-hydroxydecanoyl-CoA), EC 4.2.1.74
   (S)-3-Hydroxydecanoyl-CoA <=> Trans-Dec-2-enoyl-CoA + H2O  (cytosol)
   Genes: WP_027277187.1 or WP_027277611.1 or WP_027277900.1 or WP_027277939.1 or WP_027278670.1 or WP_027279426.1 or WP_051402871.1

31. Acyl-CoA dehydrogenase (decanoyl-CoA), EC 1.3.99.3
   Decanoyl-CoA (n-C10:0CoA) + FAD <=> Trans-Dec-2-enoyl-CoA + FADH2  (cytosol)
   Genes: WP_027276607.1 or WP_027276631.1 or WP_027277618.1 or WP_027278586.1 or WP_027279140.1 or WP_027279427.1 or WP_037268382.1

32. 3-hydroxyacyl-CoA dehydrogenase (3-oxodecanoyl-CoA), EC 1.1.1.35
   (S)-3-Hydroxydecanoyl-CoA + NAD+ => 3-Oxodecanoyl-CoA + H+ + NADH  (cytosol)
   Genes: WP_027277151.1 or WP_027279105.1

33. Acetyl-CoA C-acyltransferase (dodecanoyl-CoA) (r), EC 2.3.1.9
   Acetyl-CoA + Dodecanoyl-CoA (n-C12:0CoA) <=> 3-Oxotetradecanoyl-CoA + CoA  (cytosol)
   Genes: WP_027276602.1 or WP_027278587.1

34. 3-hydroxyacyl-CoA dehydrogenase (3-oxotetradecanoyl-CoA), EC 1.1.1.35
   3-Oxotetradecanoyl-CoA + H+ + NADH <=> (S)-3-Hydroxytetradecanoyl-CoA + NAD+  (cytosol)
   Genes: WP_027279253.1

35. 3-hydroxyacyl-CoA dehydrogenase (3-oxotetradecanoyl-CoA), EC 1.1.1.35
   (S)-3-Hydroxytetradecanoyl-CoA + NAD+ => 3-Oxotetradecanoyl-CoA + H+ + NADH  (cytosol)
   Genes: WP_027277151.1 or WP_027279105.1

36. Acetyl-CoA C-acyltransferase (tetradecanoyl-CoA) (r), EC 2.3.1.9
   Acetyl-CoA + Tetradecanoyl-CoA (n-C14:0CoA) <=> 3-Oxohexadecanoyl-CoA + CoA  (cytosol)
   Genes: WP_027276602.1 or WP_027278587.1

37. 3-hydroxyacyl-CoA dehydrogenase (3-oxohexadecanoyl-CoA), EC 1.1.1.35
   3-Oxohexadecanoyl-CoA + H+ + NADH <=> (S)-3-Hydroxyhexadecanoyl-CoA + NAD+  (cytosol)
   Genes: WP_027279253.1

38. 3-hydroxyacyl-CoA dehydrogenase (3-oxohexadecanoyl-CoA), EC 1.1.1.35
   (S)-3-Hydroxyhexadecanoyl-CoA + NAD+ => 3-Oxohexadecanoyl-CoA + H+ + NADH  (cytosol)
   Genes: WP_027277151.1 or WP_027279105.1

39. Acetyl-CoA acyltransferase (hexadecanoyl-CoA), (r)
   3-Oxooctadecanoyl-CoA + CoA <=> Acetyl-CoA + Palmitoyl-CoA (n-C16:0CoA)  (cytosol)
   Genes: WP_027276602.1 or WP_027278587.1

40. Acetyl-CoA carboxylase, EC 6.4.1.2
   Acetyl-CoA + ATP + Bicarbonate => ADP + H+ + Malonyl-CoA + Phosphate  (cytosol)
   Genes: WP_027277032.1 and WP_027277033.1 and WP_027278689.1 and WP_027278935.1

41. Malonyl-CoA-ACP transacylase, EC 2.3.1.86
   Acyl carrier protein + Malonyl-CoA <=> CoA + Malonyl-[acyl-carrier protein]  (cytosol)
   Genes: WP_027276871.1 or (WP_027276871.1 and WP_027276873.1)

42. Fatty acid biosynthesis (n-C12:0)
   Acetoacetyl-ACP + 14 H+ + 4 Malonyl-[acyl-carrier protein] + 10 NADPH => 4 Acyl carrier protein + 4 CO2 + Dodecanoyl-ACP (n-C12:0ACP) + 5 H2O + 10 NADP+  (cytosol)
   Genes: (WP_027276872.1 and WP_027276874.1 and WP_027277776.1 and WP_027278785.1) or (WP_027276872.1 and WP_027276874.1 and WP_027278785.1 and WP_027278787.1) or (WP_027276872.1 and WP_027277776.1 and WP_027278785.1 and WP_027278786.1) or (WP_027276872.1 and WP_027278785.1 and WP_027278786.1 and WP_027278787.1)

43. Acetyl-CoA ACP transacylase, EC 2.3.1.86
   Acyl carrier protein + Acetyl-CoA <=> Acetyl-ACP + CoA  (cytosol)
   Genes: WP_027276874.1 or WP_027277228.1 or WP_027278786.1 or (WP_027276873.1 and WP_027277228.1) or (WP_027276873.1 and WP_027278566.1)

44. Beta-ketoacyl-ACP synthase, EC 2.3.1.86
   Acetyl-ACP + H+ + Malonyl-[acyl-carrier protein] => Acyl carrier protein + Acetoacetyl-ACP + CO2  (cytosol)
   Genes: WP_027276874.1 or WP_027277228.1 or WP_027278786.1

45. Fatty acid biosynthesis (n-C14:0)
   Acetoacetyl-ACP + 17 H+ + 5 Malonyl-[acyl-carrier protein] + 12 NADPH => 5 Acyl carrier protein + 5 CO2 + 6 H2O + Myristoyl-ACP (n-C14:0ACP) + 12 NADP+  (cytosol)
   Genes: (WP_027276872.1 and WP_027276874.1 and WP_027277776.1 and WP_027278785.1) or (WP_027276872.1 and WP_027276874.1 and WP_027278785.1 and WP_027278787.1) or (WP_027276872.1 and WP_027277776.1 and WP_027278785.1 and WP_027278786.1) or (WP_027276872.1 and WP_027278785.1 and WP_027278786.1 and WP_027278787.1)

46. Fatty acid biosynthesis (n-C14:1)
   Acetoacetyl-ACP + 16 H+ + 5 Malonyl-[acyl-carrier protein] + 11 NADPH => 5 Acyl carrier protein + 5 CO2 + 6 H2O + 11 NADP+ + Cis-tetradec-7-enoyl-[acyl-carrier protein] (n-C14:1)  (cytosol)
   Genes: WP_027276872.1 and WP_027277776.1 and WP_027278785.1 and WP_027278786.1 and WP_027278787.1

47. Fatty acid biosynthesis (n-C16:0)
   Acetoacetyl-ACP + 20 H+ + 6 Malonyl-[acyl-carrier protein] + 14 NADPH => 6 Acyl carrier protein + 6 CO2 + 7 H2O + 14 NADP+ + Palmitoyl-ACP (n-C16:0ACP)  (cytosol)
   Genes: (WP_027276872.1 and WP_027276874.1 and WP_027277776.1 and WP_027278785.1) or (WP_027276872.1 and WP_027276874.1 and WP_027278785.1 and WP_027278787.1) or (WP_027276872.1 and WP_027277776.1 and WP_027278785.1 and WP_027278786.1) or (WP_027276872.1 and WP_027278785.1 and WP_027278786.1 and WP_027278787.1)

48. Fatty acid biosynthesis (n-C16:1)
   Acetoacetyl-ACP + 19 H+ + 6 Malonyl-[acyl-carrier protein] + 13 NADPH => 6 Acyl carrier protein + 6 CO2 + 7 H2O + Cis-hexadec-9-enoyl-[acyl-carrier protein] (n-C16:1) + 13 NADP+  (cytosol)
   Genes: WP_027276872.1 and WP_027277776.1 and WP_027278785.1 and WP_027278786.1 and WP_027278787.1

49. Fatty acid biosynthesis (n-C18:1)
   Acetoacetyl-ACP + 22 H+ + 7 Malonyl-[acyl-carrier protein] + 15 NADPH => 7 Acyl carrier protein + 7 CO2 + 8 H2O + 15 NADP+ + Cis-octadec-11-enoyl-[acyl-carrier protein] (n-C18:1)  (cytosol)
   Genes: WP_027276872.1 and WP_027276874.1 and WP_027277776.1 and WP_027278785.1 and WP_027278786.1 and WP_027278787.1

50. 3-hydroxy-myristoyl-ACP synthesis
   Dodecanoyl-ACP (n-C12:0ACP) + 2 H+ + Malonyl-[acyl-carrier protein] + NADPH => (R)-3-Hydroxytetradecanoyl-[acyl-carrier protein] + Acyl carrier protein + CO2 + NADP+  (cytosol)
   Genes: (WP_027276872.1 and WP_027276874.1) or (WP_027276872.1 and WP_027278786.1)

51. Beta-ketoacyl-ACP synthase (2), EC 2.3.1.180
   Acetyl-CoA + H+ + Malonyl-[acyl-carrier protein] => Acetoacetyl-ACP + CO2 + CoA  (cytosol)
   Genes: WP_027276874.1 or WP_027277228.1 or WP_027278566.1

52. Malonyl-ACP decarboxylase, EC 4.1.1.87
   H+ + Malonyl-[acyl-carrier protein] => Acetyl-ACP + CO2  (cytosol)
   Genes: WP_027276874.1 or WP_027277228.1 or WP_027278786.1

53. Acetyl-CoA C-acyltransferase (decanoyl-CoA) (r), EC 2.3.1.9
   3-Oxododecanoyl-CoA + CoA => Acetyl-CoA + Decanoyl-CoA (n-C10:0CoA)  (cytosol)
   Genes: WP_027276602.1 or WP_027278587.1

54. 3-hydroxyacyl-CoA dehydrogenase (3-oxododecanoyl-CoA), EC 1.1.1.35
   3-Oxododecanoyl-CoA + H+ + NADH <=> (S)-3-Hydroxydodecanoyl-CoA + NAD+  (cytosol)
   Genes: WP_027279253.1

55. 3-hydroxyacyl-CoA dehydrogenase (3-oxododecanoyl-CoA), EC 1.1.1.35
   (S)-3-Hydroxydodecanoyl-CoA + NAD+ => 3-Oxododecanoyl-CoA + H+ + NADH  (cytosol)
   Genes: WP_027277151.1 or WP_027279105.1

56. 3-hydroxyacyl-CoA dehydrogenase (3-oxooctadecanoyl-CoA), peroxisomal, EC 1.1.1.35
   3-Oxooctadecanoyl-CoA + H+ + NADH <=> (S)-3-Hydroxyoctadecanoyl-CoA + NAD+  (cytosol)
   Genes: WP_027279253.1

57. 3-hydroxyacyl-CoA dehydrogenase (3-oxooctadecanoyl-CoA), EC 1.1.1.35
   (S)-3-Hydroxyoctadecanoyl-CoA + NAD+ => 3-Oxooctadecanoyl-CoA + H+ + NADH  (cytosol)
   Genes: WP_027277151.1

Subsystem: Membrane Lipid Metabolism